RNA processing > organelle machinery > RNA modification > C-to-U RNA editing > PPR-type RNA editing factor activities > RNA editing factor (MEF13)
Allium sativum, MapMan bin assignment (PLAZA 5.0)

Identifier: 16.11.3.3.4.11
Parent bin: RNA processing > organelle machinery > RNA modification > C-to-U RNA editing > PPR-type RNA editing factor activities

Genes assigned to this bin (1):
- Asa8G00288
